Cobalamin transport and metabolism - Paraburkholderia sprentiae
KEGG pathway pspw04980
Organism: Paraburkholderia sprentiae (Prokaryotes > Bacteria > Betaproteobacteria > Paraburkholderia)
Derived from the reference map by orthology, which does not show that the pathway is active here.
Class: Organismal Systems > Digestive system

## Interactions and regulation (reference wiring, genes placed by orthology)
BJG93_10445 [MMAB] activates Cob(II)alamin by binding.

## Genes
BJG93_10445: cob(I)yrinic acid a,c-diamide adenosyltransferase [K00798; EC 2.5.1.17]
BJG93_11530: homocysteine S-methyltransferase family protein [K00548; EC 2.1.1.13]
metH (BJG93_11535): methionine synthase [K00548; EC 2.1.1.13]
